MapMan bin: Cellular respiration > glycolysis > cytosolic glycolysis > triose-phosphate isomerase
Species: Spirodela polyrhiza
Database: MapMan bin assignment (MapMan store resource 545)
Identifier: 2.1.1.3
Parent bin: Cellular respiration > glycolysis > cytosolic glycolysis

Genes assigned to this bin (1):
- spipo22g0037600
